Pathway: Protein export - Selenomonas oralis ATCC 33150
KEGG pathway sora03060
Organism: Selenomonas oralis ATCC 33150 (Prokaryotes > Bacteria > other Bacillota > Selenomonadales)
Projected from a reference pathway through KEGG orthologs, so not all of it need apply to this organism.
Only part of this genome's gene assignments is listed here.
Class: Genetic Information Processing > Folding, sorting and degradation

The protein export is the active transport of proteins from the cytoplasm to the exterior of the cell, or to the periplasmic compartment in Gram-negative bacteria. The sec dependent pathway is the general protein export system that transports newly synthesized proteins into or across the cell membrane. The translocation channel is formed from a conserved trimeric membrane protein complex, called the Sec61/SecY complex. The twin-arginine translocation (Tat) pathway is another protein transport system that transports folded proteins in bacteria, archaea, and chloroplasts. Many Tat systems comprise three functionally different membrane proteins, TatA, TatB, and TatC, but TatA and TatE seem to have overlapping functions, with TatA having by far the more important role.

Genes:
secG (ACRTGH_03390): preprotein translocase subunit SecG [K03075]
